Pectin degradation in Kribbella antibiotica

Class: Glycan metabolism. Proteins placed by automatic annotation (unreviewed entries).

Sub-pathway: 2-dehydro-3-deoxy-D-gluconate from pectin
Step 4 of 5: 5-dehydro-4-deoxy-D-glucuronate isomerase (EC 5.3.1.17). Genes: kduI (E1263_33680, A0A4R4YSF1)
  5-dehydro-4-deoxy-D-glucuronate = 3-deoxy-D-glycero-2,5-hexodiulosonate [RHEA:23896]
